Organism: Solanum tuberosum
Source: MapMan bin assignment (Mercator4 v7, UniTato)

Genes assigned to this bin (3):
- Soltu.DM.04G012290
- Soltu.DM.04G012310
- Soltu.DM.10G027820

MapMan bin: Chromatin organisation > epigenetic state regulation > RNA-independent DNA methylation > ASI1-AIPP1-EDM2 chromatin silencing regulator complex > component *(AIPP1/EDM3)
Identifier: 11.5.2.5.2
Parent bin: Chromatin organisation > epigenetic state regulation > RNA-independent DNA methylation > ASI1-AIPP1-EDM2 chromatin silencing regulator complex
